# SGSH
Organism: Homo sapiens
Evidence: text mining, prediction, high-throughput screens or automatic expansion of pathway diagrams; not curated as such by hand
Identifier: P51688
Protein name: N-sulphoglucosamine sulphohydrolase

Text-mined or predicted regulation:
Transcription factors without a cited paper, each regulates transcription of SGSH: CTCF, EP300 [ENCODE-distal]; E2F1 [RegNetwork, TRED, DoRothEA confidence D]; EGR1, ETS1, MITF [PAZAR, DoRothEA confidence D]; MYC [ENCODE-proximal]